FMN biosynthesis in Mangrovihabitans endophyticus

Class: Cofactor biosynthesis. Proteins placed by automatic annotation (unreviewed entries).

Sub-pathway: FMN from riboflavin (ATP route)
Step 1 of 1: riboflavin kinase (EC 2.7.1.26); FAD synthase (EC 2.7.7.2). Genes: GCM10012284_25330 (A0A8J3BZT4)
  riboflavin + ATP = FMN + ADP + H(+) [RHEA:14357]
  FMN + ATP + H(+) = FAD + diphosphate [RHEA:17237]
